Organism: Phallusia mammillata. Proteins placed by automatic annotation (unreviewed entries).

Sub-pathway: protoheme from protoporphyrin-IX
Step 1 of 1: protoporphyrin ferrochelatase (EC 4.98.1.1). Genes: Fech (A0A6F9DC38)
  heme b + 2 H(+) = protoporphyrin IX + Fe(2+) [RHEA:22584]

Pathway: protoheme biosynthesis (porphyrin-containing compound metabolism) in Phallusia mammillata.
